Glutathione metabolism in Bacillus infantis NRRL B-14911

Class: Sulfur metabolism. Proteins placed by automatic annotation (unreviewed entries).

Member: gamma-glutamyltransferase (EC 2.3.2.2); glutathione gamma-glutamate hydrolase (EC 3.4.19.13). Genes: N288_03890 (U5L5W8), N288_23595 (U5LIU5)
  an N-terminal (5-L-glutamyl)-[peptide] + an alpha-amino acid = 5-L-glutamyl amino acid + an N-terminal L-alpha-aminoacyl-[peptide] [RHEA:23904]
  an S-substituted glutathione + H2O = an S-substituted L-cysteinylglycine + L-glutamate [RHEA:59468]
  glutathione + H2O = L-cysteinylglycine + L-glutamate [RHEA:28807]
Member: glutathione gamma-glutamate hydrolase (EC 3.4.19.13); gamma-glutamyltransferase (EC 2.3.2.2). Genes: N288_14885 (U5LE53)
  glutathione + H2O = L-cysteinylglycine + L-glutamate [RHEA:28807]
  an N-terminal (5-L-glutamyl)-[peptide] + an alpha-amino acid = 5-L-glutamyl amino acid + an N-terminal L-alpha-aminoacyl-[peptide] [RHEA:23904]
  an S-substituted glutathione + H2O = an S-substituted L-cysteinylglycine + L-glutamate [RHEA:59468]
